Organism: Oceanisphaera profunda SM1222, genome GCF_002157895.1 (Gammaproteobacteria); 1 of 4 orthologous groups of one pathway present.

- TamB, Autotransporter translocation and assembly protein TamB (COG2911): CBP31_RS02260 (WP_087034682.1, 1252 aa), CBP31_RS06785 (WP_161492510.1, 622 aa)
Not found in this genome: FhaC (COG2831), Hia (COG5295), EstA (COG5571)

Pathway or system: Type V secretion system.
